Tetrahydrofolate biosynthesis in Flavobacterium crassostreae

Class: Cofactor biosynthesis. Proteins placed by automatic annotation (unreviewed entries).

Sub-pathway: 2-amino-4-hydroxy-6-hydroxymethyl-7,8-dihydropteridine diphosphate from 7,8-dihydroneopterin triphosphate
Step 3 of 4: dihydroneopterin aldolase (EC 4.1.2.25). Genes: LPBF_04115 (A0A1B9E611)
  7,8-dihydroneopterin = 6-hydroxymethyl-7,8-dihydropterin + glycolaldehyde [RHEA:10540]

Sub-pathway: 7,8-dihydrofolate from 2-amino-4-hydroxy-6-hydroxymethyl-7,8-dihydropteridine diphosphate and 4-aminobenzoate
Step 1 of 2: dihydropteroate synthase (EC 2.5.1.15). Genes: LPBF_01140 (A0A1B9E9M3)
  (7,8-dihydropterin-6-yl)methyl diphosphate + 4-aminobenzoate = 7,8-dihydropteroate + diphosphate [RHEA:19949]

Sub-pathway: 5,6,7,8-tetrahydrofolate from 7,8-dihydrofolate
Step 1 of 1: dihydrofolate reductase (EC 1.5.1.3). Genes: LPBF_08980 (A0A1B9DZQ9)
  (6S)-5,6,7,8-tetrahydrofolate + NADP(+) = 7,8-dihydrofolate + NADPH + H(+) [RHEA:15009]

Not placed at a step:
Other members. Genes: LPBF_10565 (A0A1B9DXL7)
